Organism: Homo sapiens

Components:
- MATCAP1 (Microtubule-associated tyrosine carboxypeptidase 1, UniProt Q68EN5)
- EPM2AIP1 (EPM2A-interacting protein 1, UniProt Q7L775)
- CITED1 (Cbp/p300-interacting transactivator 1, UniProt Q99966)
- BDH2 (Dehydrogenase/reductase SDR family member 6, UniProt Q9BUT1)
- RLIM (E3 ubiquitin-protein ligase RLIM, UniProt Q9NVW2)

hu.MAP: huMAP3_08857.1
Evidence: machine learning method evidence used in automatic assertion (ECO:0008004)

Complex: Predicted complex BDH2-CITED1-EPM2AIP1-MATCAP1 and others
Complex Portal accession: CPX-15355